A KEGG organism pathway
Organism: Burkholderia sp. YI23 (Prokaryotes > Bacteria > Betaproteobacteria > Burkholderia)
Genes are placed on KEGG's reference pathway by orthology. The organism may not use every step.

## Genes
* BYI23_A008060: endonuclease III [K10773; EC 3.2.2.-, 4.2.99.18]
* BYI23_A023180: uracil-DNA glycosylase [K03648; EC 3.2.2.27]
* BYI23_A002530: A/G-specific adenine glycosylase [K03575; EC 3.2.2.31]
* BYI23_B002860: 3-methyladenine DNA glycosylase [K03652; EC 3.2.2.21]
* BYI23_A002520: formamidopyrimidine-DNA glycosylase [K10563; EC 3.2.2.23, 4.2.99.18]
* BYI23_A017330: HhH-GPD family protein [K01247; EC 3.2.2.21]
* alkA (BYI23_D007810): AlkA domain protein [K01247; EC 3.2.2.21]
* BYI23_A001080: DNA-3-methyladenine glycosidase I [K01246; EC 3.2.2.20]
* BYI23_B002010: Uracil-DNA glycosylase superfamily [K03649; EC 3.2.2.28]
* BYI23_B003620: phage SPO1 DNA polymerase-like protein [K21929; EC 3.2.2.27]
* BYI23_A010330: phage SPO1 DNA polymerase-related protein [K21929; EC 3.2.2.27]
* BYI23_D008830: phage SPO1 DNA polymerase-related protein [K21929; EC 3.2.2.27]
* BYI23_B009910: phage SPO1 DNA polymerase-related protein [K21929; EC 3.2.2.27]
* BYI23_B015130: exodeoxyribonuclease III Xth [K01142; EC 3.1.11.2]
* BYI23_A000430: exodeoxyribonuclease III Xth [K01142; EC 3.1.11.2]
* BYI23_A008880: exodeoxyribonuclease III Xth [K01142; EC 3.1.11.2]
* BYI23_B011220: DNA polymerase I [K02335; EC 2.7.7.7]
* recJ (BYI23_A017710): single-stranded-DNA-specific exonuclease RecJ [K07462; EC 3.1.-.-]
* BYI23_E003010: DNA ligase, NAD-dependent [K01972; EC 6.5.1.2]
* BYI23_A010540: DNA ligase, NAD-dependent [K01972; EC 6.5.1.2]

Name of this pathway: Base excision repair - Burkholderia sp. YI23
KEGG pathway byi03410
Class: Genetic Information Processing > Replication and repair

Base excision repair (BER) is the predominant DNA damage repair pathway for the processing of small base lesions, derived from oxidation and alkylation damages. BER is normally defined as DNA repair initiated by lesion-specific DNA glycosylases and completed by either of the two sub-pathways: short-patch BER where only one nucleotide is replaced and long-patch BER where 2-13 nucleotides are replaced. Each sub-pathway of BER relies on the formation of protein complexes that assemble at the site of the DNA lesion and facilitate repair in a coordinated fashion. This process of complex formation appears to provide an increase in specificity and efficiency to the BER pathway, thereby facilitating the maintenance of genome integrity by preventing the accumulation of highly toxic repair intermediates.
